Protein modification > protein folding and quality control > N-glycan-independent machinery
Arabidopsis thaliana, MapMan bin assignment (Mercator4 X4, Ensembl Plants 39)

Identifier: 18.13.2
Parent bin: Protein modification > protein folding and quality control
Child terms with annotated genes: Protein modification > protein folding and quality control > N-glycan-independent machinery > BiP HSP70 chaperone (3)

Protein modification > protein folding and quality control > N-glycan-independent machinery > BiP HSP70 chaperone (3):
BIP3 BIP2 BIP1
